Photosynthesis > photophosphorylation > photosystem II > photoprotection > non-photochemical quenching (NPQ) > xanthophyll cycle > zeaxanthin epoxidase
Ostreococcus lucimarinus, MapMan bin assignment (Mercator4 X4, Ensembl Plants 39)

Identifier: 1.1.1.5.1.3.2
Parent bin: Photosynthesis > photophosphorylation > photosystem II > photoprotection > non-photochemical quenching (NPQ) > xanthophyll cycle

Genes assigned to this bin (1):
- ZEP (zeaxanthin epoxidase (ABA1) (NPQ2))
